Organism: Mycobacterium pseudokansasii. Proteins placed by automatic annotation (unreviewed entries).

Sub-pathway: L-valine from pyruvate
Step 1 of 4: acetolactate synthase (EC 2.2.1.6). Genes: alsS_1 (LAUMK142_00350, A0A498QJL1), ilvG_1 (LAUMK142_01022, A0A498QNI8), ilvH (LAUMK142_01744, A0A498QPQ0), ilvB1 (LAUMK142_01743, A0A498QR34), xsc (LAUMK142_02156, A0A498QRE0), ilvG_2 (LAUMK142_02916, A0A498QRJ9), alsS_2 (LAUMK142_03418, A0A498QTF1), ilvX (LAUMK142_05136, A0A498R125)
  2 pyruvate + H(+) = (2S)-2-acetolactate + CO2 [RHEA:25249]
Step 2 of 4: ketol-acid reductoisomerase (NADP(+)) (EC 1.1.1.86); ketol-acid reductoisomerase [NAD(P)(+)] (EC 1.1.1.383). Genes: ilvC (LAUMK142_01745, A0A498QQN8)
  (2R)-2,3-dihydroxy-3-methylbutanoate + NADP(+) = (2S)-2-acetolactate + NADPH + H(+) [RHEA:22068]
  (2R,3R)-2,3-dihydroxy-3-methylpentanoate + NADP(+) = (S)-2-ethyl-2-hydroxy-3-oxobutanoate + NADPH + H(+) [RHEA:13493]
Step 3 of 4: dihydroxy-acid dehydratase (EC 4.2.1.9). Genes: ilvD (LAUMK142_00283, A0A498QKB9)
  (2R,3R)-2,3-dihydroxy-3-methylpentanoate = (S)-3-methyl-2-oxopentanoate + H2O [RHEA:27694]
  (2R)-2,3-dihydroxy-3-methylbutanoate = 3-methyl-2-oxobutanoate + H2O [RHEA:24809]
Step 4 of 4: branched-chain-amino-acid transaminase (EC 2.6.1.42). Genes: ilvE (LAUMK142_03405, A0A498QW01)
  L-isoleucine + 2-oxoglutarate = (S)-3-methyl-2-oxopentanoate + L-glutamate [RHEA:24801]
  L-valine + 2-oxoglutarate = 3-methyl-2-oxobutanoate + L-glutamate [RHEA:24813]
  L-leucine + 2-oxoglutarate = 4-methyl-2-oxopentanoate + L-glutamate [RHEA:18321]

Pathway: L-valine biosynthesis (amino-acid biosynthesis) in Mycobacterium pseudokansasii.
